AGORA2 Coprobacter fastidiosus NSB1: Citric acid cycle
Organism: Coprobacter fastidiosus NSB1
16 reactions and 14 genes.

- Citrate ⇌ cis-Aconitate + Water in the cytosol. aconitase (half-reaction A, Citrate hydro-lyase) (EC 4.2.1.3), encoded by NSB1T_RS15930 and unknown gene. MetaNetX MNXR443.
- cis-Aconitate + Water ⇌ Isocitrate in the cytosol. aconitase (half-reaction B, Isocitrate hydro-lyase) (EC 4.2.1.3), encoded by unknown gene and NSB1T_RS15930. MetaNetX MNXR30609.
- Isocitrate + Nicotinamide adenine dinucleotide ⇌ 2-Oxoglutarate + Carbon dioxide + Nicotinamide adenine dinucleotide - reduced in the cytosol. isocitrate dehydrogenase NAD (EC 1.1.1.41), no gene assigned. MetaNetX MNXR31728.
- Isocitrate + Nicotinamide adenine dinucleotide phosphate ⇌ 2-Oxoglutarate + Carbon dioxide + Nicotinamide adenine dinucleotide phosphate - reduced in the cytosol. isocitrate dehydrogenase (NADP) (EC 1.1.1.42), no gene assigned.
- Carbon dioxide + Reduced ferredoxin + Succinyl-CoA ⇌ 2-Oxoglutarate + Coenzyme A + Oxidized ferredoxin + proton in the cytosol. 2-oxoglutarate synthase (rev) (EC 1.2.7.3), encoded by (NSB1T_RS21625 or NSB1T_RS17450) or NSB1T_RS21615 or (NSB1T_RS21620 or NSB1T_RS17455) or NSB1T_RS21630. MetaNetX MNXR84838.
- Citrate + Coenzyme A + proton ⇌ Acetyl-CoA + Water + Oxaloacetate in the cytosol. Oxaloacetate synthase, reversible (EC 2.3.3.1, 2.3.3.3, 4.1.3.7), encoded by NSB1T_RS15940. MetaNetX MNXR1298.
- L-malate + Nicotinamide adenine dinucleotide ⇌ proton + Nicotinamide adenine dinucleotide - reduced + Oxaloacetate in the cytosol. Malate Dehydrogenase (EC 1.1.1.299, 1.1.1.37), encoded by NSB1T_RS21605 or NSB1T_RS28045. Rhea 21435; KEGG R00342; MetaNetX MNXR101439.
- ATP + Oxaloacetate ⇌ ADP + Carbon dioxide + Phosphoenolpyruvate in the cytosol. phosphoenolpyruvate carboxykinase (EC 4.1.1.49), encoded by NSB1T_RS18160. MetaNetX MNXR4383.
- Flavin adenine dinucleotide reduced + Ubiquinone-8 ⇌ Flavin adenine dinucleotide oxidized + Ubiquinol-8 in the cytosol. succinate dehyrdogenase (EC 1.3.99.1), encoded by NSB1T_RS18190 and NSB1T_RS18185. MetaNetX MNXR84240.
- Fumarate + Menaquinol 8 → Menaquinone 8 + Succinate in the cytosol. fumarate reductase (EC 1.3.99.1), encoded by NSB1T_RS18185 or (NSB1T_RS18190 and NSB1T_RS18185). MetaNetX MNXR26704.
- Flavin adenine dinucleotide oxidized + Succinate ⇌ Flavin adenine dinucleotide reduced + Fumarate in the cytosol. succinate dehydrogenase (EC 1.3.5.2), encoded by NSB1T_RS18190 and unknown gene and NSB1T_RS18185. MetaNetX MNXR82874.
- 2-Demethylmenaquinol 8 + Fumarate → 2-Demethylmenaquinone 8 + Succinate in the cytosol. fumarate reductase (EC 1.3.99.1), encoded by NSB1T_RS18185 or (NSB1T_RS18190 and NSB1T_RS18185). MetaNetX MNXR69006.
- Ubiquinone-8 + Succinate → Fumarate + Ubiquinol-8 in the cytosol. succinate dehydrogenase (irreversible) (EC 1.3.5.2), encoded by NSB1T_RS18185 or (NSB1T_RS18185 and NSB1T_RS18190). MetaNetX MNXR69008.
- Fumarate + Ubiquinol-8 → Ubiquinone-8 + Succinate in the cytosol. fumarate reductase (EC 1.3.99.1), no gene assigned.
- ATP + Coenzyme A + Succinate ⇌ ADP + hydrogenphosphate + Succinyl-CoA in the cytosol. succinyl-CoA synthetase (ADP-forming) (EC 6.2.1.5), no gene assigned. MetaNetX MNXR4958.
- Fumarate + Water ⇌ L-malate in the cytosol. Fumarase (EC 4.2.1.2), encoded by NSB1T_RS20090. Rhea 12463; KEGG R01082; MetaNetX MNXR99705.